Organism: Agrococcus casei LMG 22410. Proteins placed by automatic annotation (unreviewed entries).

Sub-pathway: iminoaspartate from L-aspartate (dehydrogenase route)
Step 1 of 1: aspartate dehydrogenase (EC 1.4.1.21). Genes: nadX (CZ674_07900, A0A1R4G121)
  L-aspartate + NAD(+) + H2O = oxaloacetate + NH4(+) + NADH + H(+) [RHEA:11788]
  L-aspartate + NADP(+) + H2O = oxaloacetate + NH4(+) + NADPH + H(+) [RHEA:11784]

Sub-pathway: nicotinate D-ribonucleotide from nicotinate
Step 1 of 1: nicotinate phosphoribosyltransferase (EC 6.3.4.21). Genes: CZ674_06935 (A0A1R4FW34)
  5-phospho-alpha-D-ribose 1-diphosphate + nicotinate + ATP + H2O = nicotinate beta-D-ribonucleotide + ADP + phosphate + diphosphate [RHEA:36163]

Sub-pathway: deamido-NAD(+) from nicotinate D-ribonucleotide
Step 1 of 1: nicotinate-nucleotide adenylyltransferase (EC 2.7.7.18). Genes: nadD (CZ674_09105, A0A1R4G624)
  nicotinate beta-D-ribonucleotide + ATP + H(+) = deamido-NAD(+) + diphosphate [RHEA:22860]

Sub-pathway: NAD(+) from deamido-NAD(+) (ammonia route)
Step 1 of 1: NAD(+) synthase (EC 6.3.1.5). Genes: nadE (CZ674_09505, A0A1R4G6Z2)
  deamido-NAD(+) + NH4(+) + ATP = AMP + diphosphate + NAD(+) + H(+) [RHEA:21188]

Sub-pathway: quinolinate from L-kynurenine
Step 2 of 3: kynureninase (EC 3.7.1.3). Genes: CZ674_04080 (A0A1R4FDZ5)
  L-kynurenine + H2O = anthranilate + L-alanine + H(+) [RHEA:16813]
  3-hydroxy-L-kynurenine + H2O = 3-hydroxyanthranilate + L-alanine + H(+) [RHEA:25143]

Pathway: NAD(+) biosynthesis (cofactor biosynthesis) in Agrococcus casei LMG 22410.
